# LOC103330718 targets

Organism: Prunus mume
Source: PlantRegMap
Method: promoter scan with the factor's binding motif, no further support

Genes with the motif in their promoter (575):
LOC103335979, LOC103330542, LOC103332970, LOC103339750, LOC103343122, LOC103325559, LOC103341966, LOC103324914, LOC103327669, LOC103336886, LOC103337423, LOC103338977, LOC103332675, LOC103328675, LOC103343454, LOC103325383, LOC103319815, LOC103326535, LOC103341706, LOC103327974, LOC103327621, LOC103341737, LOC103322944, LOC103328025, LOC103340633,
LOC103331805, LOC103335634, LOC103334775, LOC103320455, LOC103319395, LOC103321553, LOC103320723, LOC103334532, LOC103321323, LOC103330646, LOC103342904, LOC103327820, TRNAT-AGU, LOC103321967, LOC103322062, LOC103342524, LOC103341519, LOC103341992, LOC103331542, LOC103338722, LOC103327056, LOC103342052, LOC103338925, LOC103339973, LOC103324886,
LOC103325235, LOC103322932, LOC103324707, LOC103343530, LOC103326225, LOC103341777, LOC103329692, LOC103340006, LOC103318660, LOC103322077, LOC103327541, LOC103327734, LOC103328561, LOC103336141, LOC103341016, LOC103338650, LOC103329608, LOC103324338, LOC103325169, LOC103332157, LOC103336051, ERS1, LOC103340699, LOC103326551, LOC103338260,
LOC103324810, LOC103334635, LOC103343278, LOC103321598, LOC103324911, LOC103319495, LOC103341610, LOC103320756, LOC103343717, LOC107881980, LOC103324066, LOC103326698, LOC103343272, LOC107881138, LOC103318972, LOC103321978, LOC103323258, LOC103342037, LOC103338063, LOC103324097, LOC103321730, LOC103335497, LOC103326180, LOC103327828, LOC103322752,
LOC103342006, TRNAY-GUA, LOC103340577, LOC103343665, LOC103327589, LOC103329249, LOC103342608, LOC103332610, LOC103339009, LOC103330447, LOC103318707, LOC103329292, LOC107880417, LOC103335606, LOC103319404, LOC103320810, LOC103330990, LOC103329536, LOC103342210, LOC107881582, LOC103334915, LOC103319312, LOC103343294, LOC103335658, LOC103330139,
LOC103325226, LOC103338109, LOC103338511, LOC107880270, LOC103330952, LOC103335536, LOC107880129, LOC103343842, LOC103319472, LOC103320691, LOC103322734, LOC103331707, LOC103324464, LOC103331928, LOC103341308, LOC103321846, LOC103339257, LOC103331370, LOC103330800, LOC103323989, LOC103325046, LOC103328096, LOC103337808, LOC103339419, LOC107881718,
LOC103333517, LOC103332340, LOC103319168, LOC103332090, LOC103334185, LOC103334642, LOC103334416, LOC103338476, LOC103324429, LOC103318635, LOC103329216, LOC103335969, LOC103332676, LOC103321376, LOC103319239, LOC103332783, LOC107880731, LOC103343171, LOC103320557, LOC103331447, LOC103336124, LOC103319141, LOC103320353, LOC103320283, LOC103328702,
LOC103331246, LOC103344705, LOC103320328, LOC103333946, LOC103332097, LOC103321443, LOC103330428, LOC103318704, LOC103332612, LOC103343198, LOC103330062, LOC103325774, LOC103321611, LOC103330202, LOC103341464, LOC103326226, LOC103321824, LOC103321083, LOC103325137, LOC103333243, LOC107881328, LOC103340647, LOC103339742, LOC103329418, LOC103342004,
LOC103322511, LOC103331950, LOC103344238, LOC103331917, LOC103338344, LOC103341880, LOC103319821, LOC103322093, LOC103336199, LOC103329390, LOC103322464, LOC103323914, LOC103324094, LOC103319890, LOC103322930, LOC103336582, LOC103333042, LOC107880764, TRNAL-CAG, LOC103337112, LOC103343649, LOC103332245, LOC103332399, LOC103341423, LOC103319502,
LOC103322635, LOC103322971, LOC103330814, LOC103332903, LOC103331703, LOC103326949, LOC103337429, LOC103341781, LOC103318798, LOC103334205, LOC103319923, LOC103332590, LOC103334638, LOC107880948, LOC103337117, LOC103336172, LOC103339900, LOC103327844, LOC103343622, LOC103321258, LOC103337956, LOC103339828, LOC103334145, LOC103334424, LOC103341486,
LOC107881600, LOC103332747, LOC103338819, LOC103320821, LOC103339569, LOC103344425, LOC103322481, LOC103337542, LOC103339058, LOC103323351, LOC103328418, LOC103322999, LOC103337074, LOC103340063, LOC103335963, LOC103320472, LOC103329411, LOC103332480, LOC103341239, LOC103342202, LOC103339071, LOC103331191, LOC103328958, LOC103330763, LOC103318615,
LOC103322402, LOC107880489, LOC103340123, LOC103335636, LOC103341815, LOC103333959, LOC103330713, LOC103323109, LOC107882032, LOC103341056, LOC103330294, LOC103329325, LOC103329019, LOC103335100, LOC103339297, LOC103334211, LOC103324257, LOC107881360, LOC103320725, LOC103333415, LOC103341503, LOC103330756, LOC103322640, LOC103341928, LOC103343457,
LOC103327014, LOC103319863, LOC107881230, LOC103336852, LOC103335916, LOC103336036, LOC103342211, LOC103327808, LOC103338848, LOC103333823, LOC103334268, LOC103338185, LOC103336223, LOC103322624, LOC103323171, LOC103342342, LOC103331458, LOC103339596, LOC103336371, LOC107880926, LOC103321328, LOC103335990, LOC103337427, LOC103329241, LOC103324978,
LOC103339524, LOC103329666, LOC103320402, LOC103330734, LOC103340690, LOC103325744, LOC103340627, LOC103332194, LOC103340353, LOC103331486, LOC103340195, LOC103341138, LOC103331388, LOC103322149, LOC103329147, LOC103325930, LOC103329212, LOC107881083, LOC103341015, LOC103320461, LOC103337786, LOC103323263, LOC103325697, LOC103344008, LOC107880258,
LOC103321507, LOC103339060, LOC103321488, LOC103324619, LOC103329385, LOC103329787, LOC107880407, LOC103327586, LOC103343632, LOC103325060, LOC103328210, LOC103336786, LOC103331352, LOC103326738, LOC103339286, LOC103339530, LOC103321555, LOC103339427, LOC103320173, LOC103319607, TRNAT-CGU, LOC103331445, LOC103332748, LOC103318641, LOC103337230,
LOC103341949, LOC103319730, LOC103327922, LOC107880646, LOC103322069, LOC103341300, LOC103335633, LOC103322066, LOC103333198, LOC103337475, LOC103335007, LOC103340341, LOC103325739, LOC103338682, LOC103323846, LOC103330131, LOC103335582, LOC103326857, LOC103324508, LOC103319005, LOC103328946, LOC103321793, LOC107880707, LOC107881324, LOC103328535,
LOC103336428, LOC103326109, LOC103325560, LOC103340526, LOC103341887, LOC103329621, LOC103328097, LOC103333977, LOC103332740, LOC103319008, LOC103333480, LOC103330034, LOC103325264, LOC103340933, LOC103344304, LOC103329721, LOC103332882, LOC103320930, LOC103328887, LOC103319280, LOC103320460, LOC103327602, LOC103340278, LOC103329199, LOC103339476,
LOC103329624, LOC103323642, LOC103321959, LOC103338543, LOC103322912, LOC103332644, LOC103331396, LOC103330594, LOC103338931, LOC103333746, LOC103322325, LOC103326533, LOC103324079, LOC103336653, LOC103319852, LOC103333968, LOC103320956, LOC103328990, LOC103333950, LOC103339278, LOC103332269, LOC103341135, LOC103335877, LOC103332733, LOC103320406,
LOC103340082, LOC103320401, LOC103341647, LOC103331169, LOC103331146, LOC103336895, LOC103323291, LOC103341036, LOC103333640, LOC103325409, LOC103328796, LOC103325359, LOC103329198, LOC103331188, LOC103329738, LOC103339346, LOC103318861, LOC103339813, LOC103323151, LOC103341709, LOC103338098, LOC103319907, LOC103327647, LOC103329026, LOC103341489,
LOC103341212, LOC103319573, LOC103329145, LOC103343711, LOC103325250, LOC103321105, LOC103339618, LOC103342708, LOC103334622, LOC103327573, LOC103337667, LOC103329220, LOC103336860, LOC103335809, LOC103331593, LOC103341085, LOC103332378, LOC103332584, LOC103329005, LOC103342603, LOC103321525, LOC103320273, LOC103339376, LOC103325062, LOC103332305,
LOC103337853, LOC103344235, LOC103325045, LOC103325886, LOC107880914, LOC103330500, LOC103329322, LOC103335031, LOC103324235, LOC103329349, LOC103323033, LOC107881015, LOC103326401, LOC103331535, LOC103337073, LOC103337457, LOC103323801, LOC103344073, LOC103333264, LOC103323672, LOC103338216, LOC103343419, LOC103342275, LOC103337426, LOC103324971,
LOC103341205, LOC103328028, LOC103340371, LOC103332088, LOC103323211, LOC103321952, LOC103340552, LOC103319752, LOC103327256, LOC103340972, LOC103320721, LOC107881094, LOC103327386, LOC103322245, LOC103340624, LOC103332793, LOC103338767, LOC103328740, LOC103343663, LOC103343143, LOC103336170, LOC103334227, LOC107881009, LOC103321991, LOC103327045,
LOC103342680, LOC103334183, LOC103331480, LOC103332508, LOC103322875, LOC103319623, LOC103340738, LOC103332303, LOC103335171, LOC103340595, LOC103341851, LOC103329728, LOC103342485, LOC103322048, LOC103336636, LOC103323105, LOC103339551, LOC103339700, LOC103328968, LOC103326855, LOC103319392, LOC103335954, LOC103324436, LOC103332352, LOC103333027

Product: agamous-like MADS-box protein AGL15
